Fatty acid biosynthesis in Glutamicibacter creatinolyticus

Class: Lipid metabolism. Proteins placed by automatic annotation (unreviewed entries).

Member: beta-ketoacyl-[acyl-carrier-protein] synthase III (EC 2.3.1.180). Genes: fabH_2 (GcLGCM259_1300, A0A5B7WUW0), fabH (GcLGCM259_2508, A0A5B7WXW7)
  malonyl-[ACP] + acetyl-CoA + H(+) = 3-oxobutanoyl-[ACP] + CO2 + CoA [RHEA:12080]
Member: beta-ketoacyl-[acyl-carrier-protein] synthase I (EC 2.3.1.41); beta-ketoacyl-[acyl-carrier-protein] synthase II (EC 2.3.1.179). Genes: fabF (GcLGCM259_1298, A0A5B7WT33)
  a fatty acyl-[ACP] + malonyl-[ACP] + H(+) = a 3-oxoacyl-[ACP] + holo-[ACP] + CO2 [RHEA:22836]
  (9Z)-hexadecenoyl-[ACP] + malonyl-[ACP] + H(+) = 3-oxo-(11Z)-octadecenoyl-[ACP] + holo-[ACP] + CO2 [RHEA:55040]
Other members. Genes: acpP (GcLGCM259_1299, A0A5B7WVC6)
